Phenylalanine, tyrosine and tryptophan biosynthesis - Hoylesella saccharolytica JCM 17484
KEGG pathway hsac00400
Organism: Hoylesella saccharolytica JCM 17484 (Prokaryotes > Bacteria > Bacteroidota > Bacteroidales)
Projected from a reference pathway through KEGG orthologs, so not all of it need apply to this organism.
Only part of this genome's gene assignments is listed here.
Class: Metabolism > Amino acid metabolism

Reactions:
  2-Dehydro-3-deoxy-D-arabino-heptonate 7-phosphate => 3-Dehydroquinate. 2-Dehydro-3-deoxy-D-arabino-heptonate 7-phosphate <=> 3-Dehydroquinate + Orthophosphate (R03083, EC 4.2.3.4). Catalysed by 3-dehydroquinate synthase: aroB (JCM17484A_10710).
  Phenylpyruvate <=> L-Phenylalanine. L-Phenylalanine + 2-Oxoglutarate <=> Phenylpyruvate + L-Glutamate (R00694, EC 2.6.1.9). Catalysed by histidinol-phosphate aminotransferase: hisC (JCM17484A_12390).
  3-(4-Hydroxyphenyl)pyruvate <=> L-Tyrosine. L-Tyrosine + 2-Oxoglutarate <=> 3-(4-Hydroxyphenyl)pyruvate + L-Glutamate (R00734, EC 2.6.1.9). Catalysed by histidinol-phosphate aminotransferase: hisC.
